A KEGG organism pathway
Organism: Neisseria weaveri (Prokaryotes > Bacteria > Betaproteobacteria > Neisseria)
Genes are placed on KEGG's reference pathway by orthology. The organism may not use every step.

Reactions
  Phosphatidylcholine => (9Z,12Z,15Z)-Octadecatrienoic acid. Phosphatidylcholine + H2O <=> 1-Acyl-sn-glycero-3-phosphocholine + (9Z,12Z,15Z)-Octadecatrienoic acid (R07859, EC 3.1.1.4). Catalysed by phospholipase A1/A2: SAMEA3174300_0459.
  Phosphatidylcholine => (9Z,12Z,15Z)-Octadecatrienoic acid. Phosphatidylcholine + H2O <=> 2-Acyl-sn-glycero-3-phosphocholine + (9Z,12Z,15Z)-Octadecatrienoic acid (R07860, EC 3.1.1.32). Catalysed by phospholipase A1/A2: SAMEA3174300_0459.

The pathway described above: alpha-Linolenic acid metabolism - Neisseria weaveri
KEGG pathway nwe00592
Class: Metabolism > Lipid metabolism
